Carbohydrate-active enzymes of one genome, by CAZy family (locus or protein name [GenBank protein]).
Glycoside Hydrolases (GH) in 18 proteins; GlycosylTransferases (GT) in 38 proteins; Polysaccharide Lyases (PL) in 1 proteins; Carbohydrate Esterases (CE) in 3 proteins; Carbohydrate-Binding Modules (CBM) in 4 proteins

GH3 (1): LQF09_11155 (NagZ) [WBL62659.1]
GH17 (1): LQF09_13250 [WBL66155.1]
GH17+GT2 (1): LQF09_13260 [WBL63043.1]
GH19 (1): LQF09_00725 [WBL64378.1]
GH23 (4): LQF09_04665 [WBL65120.1]; LQF09_06245 [WBL65414.1]; LQF09_17565 [WBL63856.1]; LQF09_14355 [WBL63245.1]
GH23+CBM50 (1): LQF09_10335 [WBL66134.1]
GH24 (1): LQF09_00340 (fragment) [WBL64311.1]
GH73 (1): LQF09_08100 (FlgJ) [WBL65753.1]
GH102 (1): LQF09_03610 [WBL64918.1]
GH103 (2): LQF09_08675 [WBL65859.1]; LQF09_07885 (MltB) [WBL65714.1]
GH171 (1): LQF09_17965 [WBL63934.1]
GHnc (3): LQF09_08330 [WBL65795.1]; LQF09_01265 [WBL64481.1]; LQF09_10170 (MltG) [WBL62479.1]
GT1 (1): LQF09_06350 [WBL65434.1]
GT2 (7): LQF09_05255 [WBL65235.1]; LQF09_05215 [WBL65227.1]; LQF09_03000 [WBL64809.1]; LQF09_08920 [WBL65906.1]; LQF09_05240 [WBL65232.1]; LQF09_05245 [WBL65233.1]; LQF09_05270 [WBL65238.1]
GT2+GT2+GTnc+GTnc (1): LQF09_08555 [WBL65836.1]
GT4 (13): LQF09_15560 [WBL63468.1]; LQF09_05150 [WBL65214.1]; LQF09_15570 [WBL63470.1]; LQF09_01930 [WBL64606.1]; LQF09_12310 [WBL62869.1]; LQF09_03095 [WBL64827.1]; LQF09_05295 [WBL65243.1]; LQF09_02965 [WBL64802.1]; LQF09_15545 [WBL63465.1]; LQF09_11360 [WBL62698.1]; LQF09_05205 [WBL65225.1]; LQF09_05140 [WBL65212.1]; LQF09_05155 [WBL65215.1]
GT9 (1): LQF09_03075 [WBL64823.1]
GT19 (1): LQF09_10585 (LpxB) [WBL62558.1]
GT28 (1): LQF09_05010 (MurG) [WBL65187.1]
GT30 (1): LQF09_04855 (WaaA) [WBL65157.1]
GT41 (1): LQF09_08550 [WBL65835.1]
GT51 (2): LQF09_03485 (MtgA) [WBL66083.1]; LQF09_16815 [WBL63715.1]
GT104 (1): LQF09_00800 (EarP) [WBL64393.1]
GT119 (2): LQF09_01260 (RodA) [WBL64480.1]; LQF09_05005 (FtsW) [WBL65186.1]
GTnc (4): LQF09_03080 [WBL64824.1]; LQF09_05135 [WBL65211.1]; LQF09_05265 [WBL65237.1]; LQF09_03090 [WBL64826.1]
PL15 (1): LQF09_05310 [WBL65246.1]
CE4 (2): LQF09_13780 (PuuE) [WBL63140.1]; LQF09_13910 (PuuE) [WBL63164.1]
CE11 (1): LQF09_15015 (LpxC) [WBL63366.1]
CBM50 (3): LQF09_00885 [WBL64410.1]; LQF09_03360 [WBL64878.1]; LQF09_07870 [WBL65711.1]

Together, these records describe Thauera sp. WB-2.